N(7)-methylguanine-tRNA biosynthesis in Lutimaribacter saemankumensis

Class: tRNA modification. Proteins placed by automatic annotation (unreviewed entries).

Member: tRNA (guanine(46)-N(7))-methyltransferase (EC 2.1.1.33). Genes: trmB (SAMN05421850_103118, A0A1G8KZX0)
  guanosine(46) in tRNA + S-adenosyl-L-methionine = N(7)-methylguanosine(46) in tRNA + S-adenosyl-L-homocysteine [RHEA:42708]
